Glycolysis / Gluconeogenesis in Tomitella biformata AHU 1821
Subsystem of EMBL GEMs Tomitella biformata AHU 1821, a genome-scale metabolic model of Tomitella biformata AHU 1821. It holds 17 reactions and 28 genes.
The model file names no subsystems; reactions are grouped by the subsystem or pathway that their identifiers have in BiGG, VMH, KEGG or MetaCyc, so a group may be only a fragment of its pathway.

1. Alcohol dehydrogenase (ethanol, NADP), EC 1.1.1.1, 1.1.1.184, 1.1.1.2
   Ethanol + NADP+ <-> Acetaldehyde + H+ + NADPH  (cytosol)
   Genes: WP_024793992.1 or WP_024795392.1

2. Enolase, EC 4.2.1.11
   D-Glycerate 2-phosphate <-> H2O + Phosphoenolpyruvate  (cytosol)
   Genes: WP_024794508.1

3. Pyruvate kinase, EC 2.7.1.40
   ADP + H+ + Phosphoenolpyruvate -> ATP + Pyruvate  (cytosol)
   Genes: WP_024793061.1

4. L-lactate dehydrogenase, EC 1.1.1.27
   L-Lactate + NAD+ <-> H+ + NADH + Pyruvate  (cytosol)
   Genes: WP_024794744.1

5. Pyruvate dehydrogenase, EC 2.3.1.12
   CoA + NAD+ + Pyruvate -> Acetyl-CoA + CO2 + NADH  (cytosol)
   Genes: WP_024793189.1 and WP_024795867.1 and WP_051461309.1

6. Glucose 6 phosphate isomerase, EC 5.3.1.9
   Beta D glucose 6 phosphate <-> D-Fructose 6-phosphate  (cytosol)

7. Phosphofructokinase, EC 2.7.1.11
   ATP + D-Fructose 6-phosphate -> ADP + D-Fructose 1,6-bisphosphate + H+  (cytosol)
   Genes: WP_024793012.1 and WP_024796639.1

8. Fructose-bisphosphate aldolase, EC 4.1.2.13
   D-Fructose 1,6-bisphosphate <-> Dihydroxyacetone phosphate + Glyceraldehyde 3-phosphate  (cytosol)
   Genes: WP_024795766.1

9. Triose-phosphate isomerase, EC 5.3.1.1
   Dihydroxyacetone phosphate <-> Glyceraldehyde 3-phosphate  (cytosol)
   Genes: WP_024796436.1

10. Glyceraldehyde-3-phosphate dehydrogenase, EC 1.2.1.59
   Glyceraldehyde 3-phosphate + NAD+ + Phosphate <-> 3-Phospho-D-glyceroyl phosphate + H+ + NADH  (cytosol)
   Genes: WP_024796438.1

11. Phosphoglycerate kinase, EC 2.7.2.3
   3-Phospho-D-glycerate + ATP <-> 3-Phospho-D-glyceroyl phosphate + ADP  (cytosol)
   Genes: WP_024796437.1

12. Fructose-bisphosphatase, EC 3.1.3.11
   D-Fructose 1,6-bisphosphate + H2O -> D-Fructose 6-phosphate + Phosphate  (cytosol)
   Genes: WP_024795357.1 or WP_024795471.1

13. Glucose-6-phosphate isomerase, EC 5.3.1.9
   D-Glucose 6-phosphate <-> D-Fructose 6-phosphate  (cytosol)
   Genes: WP_024793940.1 or WP_024794660.1

14. Glycine-cleavage complex, EC 1.8.1.4
   NAD+ + Dihydrolipolprotein -> H+ + NADH + Lipoylprotein  (cytosol)
   Genes: WP_024795004.1 or (WP_024793474.1 and WP_038169412.1)

15. Hexokinase (D-glucose:ATP), EC 2.7.1.2
   ATP + D-Glucose -> ADP + D-Glucose 6-phosphate + H+  (cytosol)
   Genes: WP_051461304.1

16. PEPCK re, EC 4.1.1.32
   GTP + Oxaloacetate -> CO2 + GDP + Phosphoenolpyruvate  (cytosol)
   Genes: WP_024795681.1

17. Phosphoglycerate mutase, EC 5.4.2.12
   D-Glycerate 2-phosphate <-> 3-Phospho-D-glycerate  (cytosol)
   Genes: WP_024793297.1 or WP_024794030.1 or WP_024794271.1 or WP_024794593.1 or WP_024795148.1

Genes: WP_024793992.1, WP_024795392.1, WP_024794508.1, WP_024795766.1, WP_024795357.1, WP_024795471.1, WP_024796438.1, WP_024795004.1, WP_024793474.1, WP_038169412.1, WP_051461304.1, WP_024794744.1, WP_024793189.1, WP_024795867.1, WP_051461309.1, WP_024795681.1, WP_024793012.1, WP_024796639.1, WP_024793940.1, WP_024794660.1, WP_024796437.1, WP_024793297.1, WP_024794030.1, WP_024794271.1, WP_024794593.1, WP_024795148.1, WP_024793061.1, WP_024796436.1